One subsystem of AGORA2 Ruminococcus bromii ERR2221220, a genome-scale metabolic model of Ruminococcus bromii ERR2221220, version 2.01: 103 reactions and 11 genes.

1. 10-methyl-undecanoyl-ACPmalonyl-[acyl-carrier-protein] C-acyltransferase (decarboxylating), EC 2.3.1.41
   10-methyl-undecanoyl-ACP + H+ + Malonyl-[acyl-carrier protein] → 12-methyl-3-oxo-tridecanoyl-ACP + acyl carrier protein + CO2  (cytosol)
   Genes: (ERR2221220.contigs.RAST.CDS.878 or ERR2221220.contigs.RAST.CDS.1962 or ERR2221220.contigs.RAST.CDS.1876) and unknown gene

2. 12-methyl-3-oxo-tridecanoyl-ACPNADP+ oxidoreductase, EC 1.1.1.100
   12-methyl-3-oxo-tridecanoyl-ACP + H+ + NADPH ⇌ 12-methyl-3-hydroxy-tridecanoyl-ACP + NADP+  (cytosol)
   Genes: ERR2221220.contigs.RAST.CDS.1194 or ERR2221220.contigs.RAST.CDS.877 or ERR2221220.contigs.RAST.CDS.603 or ERR2221220.contigs.RAST.CDS.494 or ERR2221220.contigs.RAST.CDS.1961

3. 12-methyl-tridecanoyl-ACPmalonyl-[acyl-carrier-protein] C-acyltransferase (decarboxylating), EC 2.3.1.41
   12-methyl-tridecanoyl-ACP + H+ + Malonyl-[acyl-carrier protein] → 14-methyl-3-oxo-pentadecanoyl-ACP + acyl carrier protein + CO2  (cytosol)
   Genes: unknown gene and (ERR2221220.contigs.RAST.CDS.878 or ERR2221220.contigs.RAST.CDS.1876 or ERR2221220.contigs.RAST.CDS.1962)

4. 14-methyl-3-oxo-pentadecanoyl-ACPNADP+ oxidoreductase, EC 1.1.1.100
   14-methyl-3-oxo-pentadecanoyl-ACP + H+ + NADPH ⇌ 14-methyl-3-hydroxy-pentadecanoyl-ACP + NADP+  (cytosol)
   Genes: ERR2221220.contigs.RAST.CDS.877 or ERR2221220.contigs.RAST.CDS.1194 or ERR2221220.contigs.RAST.CDS.603 or ERR2221220.contigs.RAST.CDS.494 or ERR2221220.contigs.RAST.CDS.1961

5. 2-methylpropionyl-ACPmalonyl-[acyl-carrier-protein] C-acyltransferase (decarboxylating), EC 2.3.1.41
   2-methylpropionyl-ACP,isobutyryl-ACP + H+ + Malonyl-[acyl-carrier protein] → 4-methyl-3-oxo-pentanoyl-ACP + acyl carrier protein + CO2  (cytosol)
   Genes: (ERR2221220.contigs.RAST.CDS.1962 or ERR2221220.contigs.RAST.CDS.1876 or ERR2221220.contigs.RAST.CDS.878) and unknown gene

6. 4-methyl-3-oxo-pentanoyl-ACPNADP+ oxidoreductase, EC 1.1.1.100
   4-methyl-3-oxo-pentanoyl-ACP + H+ + NADPH ⇌ 4-methyl-3-hydroxy-pentanoyl-ACP + NADP+  (cytosol)
   Genes: ERR2221220.contigs.RAST.CDS.1961 or ERR2221220.contigs.RAST.CDS.603 or ERR2221220.contigs.RAST.CDS.494 or ERR2221220.contigs.RAST.CDS.1194 or ERR2221220.contigs.RAST.CDS.877

7. 3-methylbutanoyl-ACPmalonyl-[acyl-carrier-protein] C-acyltransferase (decarboxylating), EC 2.3.1.41
   3-methylbutanoyl-ACP,isovaleryl-ACP + H+ + Malonyl-[acyl-carrier protein] → 5-methyl-3-oxo-hexanoyl-ACP + acyl carrier protein + CO2  (cytosol)
   Genes: unknown gene and (ERR2221220.contigs.RAST.CDS.878 or ERR2221220.contigs.RAST.CDS.1876 or ERR2221220.contigs.RAST.CDS.1962)

8. 5-methyl-3-oxo-hexanoyl-ACPNADP+ oxidoreductase, EC 1.1.1.100
   5-methyl-3-oxo-hexanoyl-ACP + H+ + NADPH ⇌ 5-methyl-3-hydroxy-hexanoyl-ACP + NADP+  (cytosol)
   Genes: ERR2221220.contigs.RAST.CDS.877 or ERR2221220.contigs.RAST.CDS.1194 or ERR2221220.contigs.RAST.CDS.494 or ERR2221220.contigs.RAST.CDS.603 or ERR2221220.contigs.RAST.CDS.1961

9. 5-methyl-3-hydroxy-hexanoyl-ACP hydro-lyase, EC 4.2.1.59
   5-methyl-3-hydroxy-hexanoyl-ACP → 5-methyl-trans-hex-2-enoyl-ACP + H2O  (cytosol)

10. 5-methyl-trans-hex-2-enoyl-ACPNAD+ oxidoreductase (A-specific), EC 1.3.1.9
   5-methyl-trans-hex-2-enoyl-ACP + H+ + NADH → 5-methyl-hexanoyl-ACP + NAD+  (cytosol)

11. 5-methyl-hexanoyl-ACPmalonyl-[acyl-carrier-protein] C-acyltransferase (decarboxylating), EC 2.3.1.41
   5-methyl-hexanoyl-ACP + H+ + Malonyl-[acyl-carrier protein] → 7-methyl-3-oxo-octanoyl-ACP + acyl carrier protein + CO2  (cytosol)
   Genes: unknown gene and (ERR2221220.contigs.RAST.CDS.1962 or ERR2221220.contigs.RAST.CDS.1876 or ERR2221220.contigs.RAST.CDS.878)

12. 7-methyl-3-oxo-octanoyl-ACPNADP+ oxidoreductase, EC 1.1.1.100
   7-methyl-3-oxo-octanoyl-ACP + H+ + NADPH ⇌ 7-methyl-3-hydroxy-octanoyl-ACP + NADP+  (cytosol)
   Genes: ERR2221220.contigs.RAST.CDS.1961 or ERR2221220.contigs.RAST.CDS.603 or ERR2221220.contigs.RAST.CDS.494 or ERR2221220.contigs.RAST.CDS.877 or ERR2221220.contigs.RAST.CDS.1194

13. 7-methyl-3-hydroxy-octanoyl-ACP hydro-lyase, EC 4.2.1.59
   7-methyl-3-hydroxy-octanoyl-ACP → 7-methyl-trans-oct-2-enoyl-ACP + H2O  (cytosol)

14. 7-methyl-trans-oct-2-enoyl-ACPNAD+ oxidoreductase (A-specific), EC 1.3.1.9
   7-methyl-trans-oct-2-enoyl-ACP + H+ + NADH → 7-methyl-octanoyl-ACP + NAD+  (cytosol)

15. 7-methyl-octanoyl-ACPmalonyl-[acyl-carrier-protein] C-acyltransferase (decarboxylating), EC 2.3.1.41
   7-methyl-octanoyl-ACP + H+ + Malonyl-[acyl-carrier protein] → 9-methyl-3-oxo-decanoyl-ACP + acyl carrier protein + CO2  (cytosol)
   Genes: (ERR2221220.contigs.RAST.CDS.878 or ERR2221220.contigs.RAST.CDS.1876 or ERR2221220.contigs.RAST.CDS.1962) and unknown gene

16. 9-methyl-3-oxo-decanoyl-ACPNADP+ oxidoreductase, EC 1.1.1.100
   9-methyl-3-oxo-decanoyl-ACP + H+ + NADPH ⇌ 9-methyl-3-hydroxy-decanoyl-ACP + NADP+  (cytosol)
   Genes: ERR2221220.contigs.RAST.CDS.603 or ERR2221220.contigs.RAST.CDS.494 or ERR2221220.contigs.RAST.CDS.1961 or ERR2221220.contigs.RAST.CDS.1194 or ERR2221220.contigs.RAST.CDS.877

17. 9-methyl-3-hydroxy-decanoyl-ACP hydro-lyase, EC 4.2.1.59
   9-methyl-3-hydroxy-decanoyl-ACP → 9-methyl-trans-dec-2-enoyl-ACP + H2O  (cytosol)

18. 9-methyl-trans-dec-2-enoyl-ACPNAD+ oxidoreductase (A-specific), EC 1.3.1.9
   9-methyl-trans-dec-2-enoyl-ACP + H+ + NADH → 9-methyl-decanoyl-ACP + NAD+  (cytosol)

19. 9-methyl-decanoyl-ACPmalonyl-[acyl-carrier-protein] C-acyltransferase (decarboxylating), EC 2.3.1.41
   9-methyl-decanoyl-ACP + H+ + Malonyl-[acyl-carrier protein] → 11-methyl-3-oxo-dodecanoyl-ACP + acyl carrier protein + CO2  (cytosol)
   Genes: unknown gene and (ERR2221220.contigs.RAST.CDS.1876 or ERR2221220.contigs.RAST.CDS.1962 or ERR2221220.contigs.RAST.CDS.878)

20. 11-methyl-3-oxo-dodecanoyl-ACPNADP+ oxidoreductase, EC 1.1.1.100
   11-methyl-3-oxo-dodecanoyl-ACP + H+ + NADPH ⇌ 11-methyl-3-hydroxy-dodecanoyl-ACP + NADP+  (cytosol)
   Genes: ERR2221220.contigs.RAST.CDS.494 or ERR2221220.contigs.RAST.CDS.603 or ERR2221220.contigs.RAST.CDS.1961 or ERR2221220.contigs.RAST.CDS.877 or ERR2221220.contigs.RAST.CDS.1194

21. 11-methyl-3-hydroxy-dodecanoyl-ACP hydro-lyase, EC 4.2.1.59
   11-methyl-3-hydroxy-dodecanoyl-ACP → 11-methyl-trans-dodec-2-enoyl-ACP + H2O  (cytosol)

22. 11-methyl-trans-dodec-2-enoyl-ACPNAD+ oxidoreductase (A-specific), EC 1.3.1.9
   11-methyl-trans-dodec-2-enoyl-ACP + H+ + NADH → 11-methyl-dodecanoyl-ACP + NAD+  (cytosol)

23. 11-methyl-dodecanoyl-ACPmalonyl-[acyl-carrier-protein] C-acyltransferase (decarboxylating), EC 2.3.1.41
   11-methyl-dodecanoyl-ACP + H+ + Malonyl-[acyl-carrier protein] → 13-methyl-3-oxo-tetra-decanoyl-ACP + acyl carrier protein + CO2  (cytosol)
   Genes: (ERR2221220.contigs.RAST.CDS.1876 or ERR2221220.contigs.RAST.CDS.1962 or ERR2221220.contigs.RAST.CDS.878) and unknown gene

24. 13-methyl-3-oxo-tetra-decanoyl-ACPNADP+ oxidoreductase, EC 1.1.1.100
   13-methyl-3-oxo-tetra-decanoyl-ACP + H+ + NADPH ⇌ 13-methyl-3-hydroxy-tetra-decanoyl-ACP + NADP+  (cytosol)
   Genes: ERR2221220.contigs.RAST.CDS.603 or ERR2221220.contigs.RAST.CDS.494 or ERR2221220.contigs.RAST.CDS.1961 or ERR2221220.contigs.RAST.CDS.1194 or ERR2221220.contigs.RAST.CDS.877

25. 13-methyl-3-hydroxy-tetra-decanoyl-ACP hydro-lyase, EC 4.2.1.59
   13-methyl-3-hydroxy-tetra-decanoyl-ACP → 13-methyl-trans-tetra-dec-2-enoyl-ACP + H2O  (cytosol)

26. 13-methyl-trans-tetra-dec-2-enoyl-ACPNAD+ oxidoreductase (A-specific), EC 1.3.1.9
   13-methyl-trans-tetra-dec-2-enoyl-ACP + H+ + NADH → 13-methyl-tetra-decanoyl-ACP + NAD+  (cytosol)

27. 13-methyl-tetra-decanoyl-ACPmalonyl-[acyl-carrier-protein] C-acyltransferase (decarboxylating), EC 2.3.1.41
   13-methyl-tetra-decanoyl-ACP + H+ + Malonyl-[acyl-carrier protein] → 15-methyl-3-oxo-hexa-decanoyl-ACP + acyl carrier protein + CO2  (cytosol)
   Genes: unknown gene and (ERR2221220.contigs.RAST.CDS.878 or ERR2221220.contigs.RAST.CDS.1962 or ERR2221220.contigs.RAST.CDS.1876)

28. 15-methyl-3-oxo-hexa-decanoyl-ACPNADP+ oxidoreductase, EC 1.1.1.100
   15-methyl-3-oxo-hexa-decanoyl-ACP + H+ + NADPH ⇌ 15-methyl-3-hydroxy-hexa-decanoyl-ACP + NADP+  (cytosol)
   Genes: ERR2221220.contigs.RAST.CDS.1961 or ERR2221220.contigs.RAST.CDS.494 or ERR2221220.contigs.RAST.CDS.603 or ERR2221220.contigs.RAST.CDS.1194 or ERR2221220.contigs.RAST.CDS.877

29. 15-methyl-3-hydroxy-hexa-decanoyl-ACP hydro-lyase, EC 4.2.1.59
   15-methyl-3-hydroxy-hexa-decanoyl-ACP → 15-methyl-trans-hexa-dec-2-enoyl-ACP + H2O  (cytosol)

30. 15-methyl-trans-hexa-dec-2-enoyl-ACPNAD+ oxidoreductase (A-specific), EC 1.3.1.9
   15-methyl-trans-hexa-dec-2-enoyl-ACP + H+ + NADH → 15-methyl-hexa-decanoyl-ACP + NAD+  (cytosol)

31. 4-methyl-3-oxo-hexanoyl-ACPmalonyl-[acyl-carrier-protein] C-acyltransferase (decarboxylating), EC 2.3.1.41
   2-methylbutanoyl-ACP,2-methylbutyryl-ACP + H+ + Malonyl-[acyl-carrier protein] → 4-methyl-3-oxo-hexanoyl-ACP + acyl carrier protein + CO2  (cytosol)
   Genes: unknown gene and (ERR2221220.contigs.RAST.CDS.878 or ERR2221220.contigs.RAST.CDS.1962 or ERR2221220.contigs.RAST.CDS.1876)

32. 4-methyl-3-oxo-hexanoyl-ACPNADP+ oxidoreductase, EC 1.1.1.100
   4-methyl-3-oxo-hexanoyl-ACP + H+ + NADPH ⇌ 4-methyl-3-hydroxy-hexanoyl-ACP + NADP+  (cytosol)
   Genes: ERR2221220.contigs.RAST.CDS.1194 or ERR2221220.contigs.RAST.CDS.877 or ERR2221220.contigs.RAST.CDS.494 or ERR2221220.contigs.RAST.CDS.603 or ERR2221220.contigs.RAST.CDS.1961

33. 4-methyl-3-hydroxy-hexanoyl-ACP hydro-lyase, EC 4.2.1.59
   4-methyl-3-hydroxy-hexanoyl-ACP → 4-methyl-trans-hex-2-enoyl-ACP + H2O  (cytosol)

34. 4-methyl-trans-hex-2-enoyl-ACPNAD+ oxidoreductase (A-specific), EC 1.3.1.9
   4-methyl-trans-hex-2-enoyl-ACP + H+ + NADH → 4-methyl-hexanoyl-ACP + NAD+  (cytosol)

35. 4-methyl-hexanoyl-ACPmalonyl-[acyl-carrier-protein] C-acyltransferase (decarboxylating), EC 2.3.1.41
   4-methyl-hexanoyl-ACP + H+ + Malonyl-[acyl-carrier protein] → 6-methyl-3-oxo-octanoyl-ACP + acyl carrier protein + CO2  (cytosol)
   Genes: unknown gene and (ERR2221220.contigs.RAST.CDS.878 or ERR2221220.contigs.RAST.CDS.1962 or ERR2221220.contigs.RAST.CDS.1876)

36. 6-methyl-3-oxo-octanoyl-ACPNADP+ oxidoreductase, EC 1.1.1.100
   6-methyl-3-oxo-octanoyl-ACP + H+ + NADPH ⇌ 6-methyl-3-hydroxy-octanoyl-ACP + NADP+  (cytosol)
   Genes: ERR2221220.contigs.RAST.CDS.1961 or ERR2221220.contigs.RAST.CDS.603 or ERR2221220.contigs.RAST.CDS.494 or ERR2221220.contigs.RAST.CDS.1194 or ERR2221220.contigs.RAST.CDS.877

37. 6-methyl-3-hydroxy-octanoyl-ACP hydro-lyase, EC 4.2.1.59
   6-methyl-3-hydroxy-octanoyl-ACP → 6-methyl-trans-oct-2-enoyl-ACP + H2O  (cytosol)

38. 6-methyl-trans-oct-2-enoyl-ACPNAD+ oxidoreductase (A-specific), EC 1.3.1.9
   6-methyl-trans-oct-2-enoyl-ACP + H+ + NADH → 6-methyl-octanoyl-ACP + NAD+  (cytosol)

39. 6-methyl-octanoyl-ACPmalonyl-[acyl-carrier-protein] C-acyltransferase (decarboxylating), EC 2.3.1.41
   6-methyl-octanoyl-ACP + H+ + Malonyl-[acyl-carrier protein] → 8-methyl-3-oxo-decanoyl-ACP + acyl carrier protein + CO2  (cytosol)
   Genes: (ERR2221220.contigs.RAST.CDS.1962 or ERR2221220.contigs.RAST.CDS.1876 or ERR2221220.contigs.RAST.CDS.878) and unknown gene

40. 8-methyl-3-oxo-decanoyl-ACPNADP+ oxidoreductase, EC 1.1.1.100
   8-methyl-3-oxo-decanoyl-ACP + H+ + NADPH ⇌ 8-methyl-3-hydroxy-decanoyl-ACP + NADP+  (cytosol)
   Genes: ERR2221220.contigs.RAST.CDS.603 or ERR2221220.contigs.RAST.CDS.494 or ERR2221220.contigs.RAST.CDS.1961 or ERR2221220.contigs.RAST.CDS.877 or ERR2221220.contigs.RAST.CDS.1194

41. 8-methyl-3-hydroxy-decanoyl-ACP hydro-lyase, EC 4.2.1.59
   8-methyl-3-hydroxy-decanoyl-ACP → 8-methyl-trans-dec-2-enoyl-ACP + H2O  (cytosol)

42. 8-methyl-trans-dec-2-enoyl-ACPNAD+ oxidoreductase (A-specific), EC 1.3.1.9
   8-methyl-trans-dec-2-enoyl-ACP + H+ + NADH → 8-methyl-decanoyl-ACP + NAD+  (cytosol)

43. 8-methyl-decanoyl-ACPmalonyl-[acyl-carrier-protein] C-acyltransferase (decarboxylating), EC 2.3.1.41
   8-methyl-decanoyl-ACP + H+ + Malonyl-[acyl-carrier protein] → 10-methyl-3-oxo-dodecanoyl-ACP + acyl carrier protein + CO2  (cytosol)
   Genes: unknown gene and (ERR2221220.contigs.RAST.CDS.878 or ERR2221220.contigs.RAST.CDS.1962 or ERR2221220.contigs.RAST.CDS.1876)

44. 10-methyl-3-oxo-dodecanoyl-ACPNADP+ oxidoreductase, EC 1.1.1.100
   10-methyl-3-oxo-dodecanoyl-ACP + H+ + NADPH ⇌ 10-methyl-3-hydroxy-dodecanoyl-ACP + NADP+  (cytosol)
   Genes: ERR2221220.contigs.RAST.CDS.1194 or ERR2221220.contigs.RAST.CDS.877 or ERR2221220.contigs.RAST.CDS.1961 or ERR2221220.contigs.RAST.CDS.494 or ERR2221220.contigs.RAST.CDS.603

45. 10-methyl-3-hydroxy-dodecanoyl-ACP hydro-lyase, EC 4.2.1.59
   10-methyl-3-hydroxy-dodecanoyl-ACP → 10-methyl-trans-dodec-2-enoyl-ACP + H2O  (cytosol)

46. 10-methyl-trans-dodec-2-enoyl-ACPNAD+ oxidoreductase (A-specific), EC 1.3.1.9
   10-methyl-trans-dodec-2-enoyl-ACP + H+ + NADH → 10-methyl-dodecanoyl-ACP + NAD+  (cytosol)

47. 10-methyl-dodecanoyl-ACPmalonyl-[acyl-carrier-protein] C-acyltransferase (decarboxylating), EC 2.3.1.41
   10-methyl-dodecanoyl-ACP + H+ + Malonyl-[acyl-carrier protein] → 12-methyl-3-oxo-tetra-decanoyl-ACP + acyl carrier protein + CO2  (cytosol)
   Genes: (ERR2221220.contigs.RAST.CDS.1876 or ERR2221220.contigs.RAST.CDS.1962 or ERR2221220.contigs.RAST.CDS.878) and unknown gene

48. 12-methyl-3-oxo-tetra-decanoyl-ACPNADP+ oxidoreductase, EC 1.1.1.100
   12-methyl-3-oxo-tetra-decanoyl-ACP + H+ + NADPH ⇌ 12-methyl-3-hydroxy-tetra-decanoyl-ACP + NADP+  (cytosol)
   Genes: ERR2221220.contigs.RAST.CDS.1961 or ERR2221220.contigs.RAST.CDS.494 or ERR2221220.contigs.RAST.CDS.603 or ERR2221220.contigs.RAST.CDS.1194 or ERR2221220.contigs.RAST.CDS.877

49. 12-methyl-3-hydroxy-tetra-decanoyl-ACP hydro-lyase, EC 4.2.1.59
   12-methyl-3-hydroxy-tetra-decanoyl-ACP → 12-methyl-trans-tetra-dec-2-enoyl-ACP + H2O  (cytosol)

50. 12-methyl-trans-tetra-dec-2-enoyl-ACPNAD+ oxidoreductase (A-specific), EC 1.3.1.9
   12-methyl-trans-tetra-dec-2-enoyl-ACP + H+ + NADH → 12-methyl-tetra-decanoyl-ACP + NAD+  (cytosol)

51. 12-methyl-tetra-decanoyl-ACPmalonyl-[acyl-carrier-protein] C-acyltransferase (decarboxylating), EC 2.3.1.41
   12-methyl-tetra-decanoyl-ACP + H+ + Malonyl-[acyl-carrier protein] → 14-methyl-3-oxo-hexa-decanoyl-ACP + acyl carrier protein + CO2  (cytosol)
   Genes: unknown gene and (ERR2221220.contigs.RAST.CDS.1876 or ERR2221220.contigs.RAST.CDS.1962 or ERR2221220.contigs.RAST.CDS.878)

52. 14-methyl-3-oxo-hexa-decanoyl-ACPNADP+ oxidoreductase, EC 1.1.1.100
   14-methyl-3-oxo-hexa-decanoyl-ACP + H+ + NADPH ⇌ 14-methyl-3-hydroxy-hexa-decanoyl-ACP + NADP+  (cytosol)
   Genes: ERR2221220.contigs.RAST.CDS.877 or ERR2221220.contigs.RAST.CDS.1194 or ERR2221220.contigs.RAST.CDS.603 or ERR2221220.contigs.RAST.CDS.494 or ERR2221220.contigs.RAST.CDS.1961

53. 14-methyl-3-hydroxy-hexa-decanoyl-ACP hydro-lyase, EC 4.2.1.59
   14-methyl-3-hydroxy-hexa-decanoyl-ACP → 14-methyl-trans-hexa-dec-2-enoyl-ACP + H2O  (cytosol)

54. 14-methyl-trans-hexa-dec-2-enoyl-ACPNAD+ oxidoreductase (A-specific), EC 1.3.1.9
   14-methyl-trans-hexa-dec-2-enoyl-ACP + H+ + NADH → 14-methyl-hexa-decanoyl-ACP + NAD+  (cytosol)

55. 4-methyl-pentanoyl-ACPmalonyl-[acyl-carrier-protein] C-acyltransferase (decarboxylating), EC 2.3.1.41
   4-methyl-pentanoyl-ACP + H+ + Malonyl-[acyl-carrier protein] → 6-methyl-3-oxo-heptanoyl-ACP + acyl carrier protein + CO2  (cytosol)
   Genes: (ERR2221220.contigs.RAST.CDS.878 or ERR2221220.contigs.RAST.CDS.1876 or ERR2221220.contigs.RAST.CDS.1962) and unknown gene

56. 6-methyl-3-oxo-heptanoyl-ACPNADP+ oxidoreductase, EC 1.1.1.100
   6-methyl-3-oxo-heptanoyl-ACP + H+ + NADPH ⇌ 6-methyl-3-hydroxy-heptanoyl-ACP + NADP+  (cytosol)
   Genes: ERR2221220.contigs.RAST.CDS.1961 or ERR2221220.contigs.RAST.CDS.603 or ERR2221220.contigs.RAST.CDS.494 or ERR2221220.contigs.RAST.CDS.877 or ERR2221220.contigs.RAST.CDS.1194

57. 6-methyl-heptanoyl-ACPmalonyl-[acyl-carrier-protein] C-acyltransferase (decarboxylating), EC 2.3.1.41
   6-methyl-heptanoyl-ACP + H+ + Malonyl-[acyl-carrier protein] → 8-methyl-3-oxo-nonanoyl-ACP + acyl carrier protein + CO2  (cytosol)
   Genes: (ERR2221220.contigs.RAST.CDS.1876 or ERR2221220.contigs.RAST.CDS.1962 or ERR2221220.contigs.RAST.CDS.878) and unknown gene

58. 8-methyl-3-oxo-nonanoyl-ACPNADP+ oxidoreductase, EC 1.1.1.100
   8-methyl-3-oxo-nonanoyl-ACP + H+ + NADPH ⇌ 8-methyl-3-hydroxy-nonanoyl-ACP + NADP+  (cytosol)
   Genes: ERR2221220.contigs.RAST.CDS.877 or ERR2221220.contigs.RAST.CDS.1194 or ERR2221220.contigs.RAST.CDS.603 or ERR2221220.contigs.RAST.CDS.494 or ERR2221220.contigs.RAST.CDS.1961

59. 8-methyl-nonanoyl-ACPmalonyl-[acyl-carrier-protein] C-acyltransferase (decarboxylating), EC 2.3.1.41
   8-methyl-nonanoyl-ACP + H+ + Malonyl-[acyl-carrier protein] → 10-methyl-3-oxo-undecanoyl-ACP + acyl carrier protein + CO2  (cytosol)
   Genes: (ERR2221220.contigs.RAST.CDS.1962 or ERR2221220.contigs.RAST.CDS.1876 or ERR2221220.contigs.RAST.CDS.878) and unknown gene

60. 10-methyl-3-oxo-undecanoyl-ACPNADP+ oxidoreductase, EC 1.1.1.100
   10-methyl-3-oxo-undecanoyl-ACP + H+ + NADPH ⇌ 10-methyl-3-hydroxy-undecanoyl-ACP + NADP+  (cytosol)
   Genes: ERR2221220.contigs.RAST.CDS.603 or ERR2221220.contigs.RAST.CDS.494 or ERR2221220.contigs.RAST.CDS.1961 or ERR2221220.contigs.RAST.CDS.877 or ERR2221220.contigs.RAST.CDS.1194

61. Fatty-Acid- Coenzyme A Ligase (Tetradecanoate), EC 6.2.1.3
   ATP + CoA + tetradecanoate (n-C14:0) → AMP + Diphosphate + Tetradecanoyl-CoA (n-C14:0CoA)  (cytosol)
   Genes: ERR2221220.contigs.RAST.CDS.1875 or ERR2221220.contigs.RAST.CDS.1923 or ERR2221220.contigs.RAST.CDS.1205

62. C160 Fatty Acid Activation, EC 6.2.1.3
   ATP + CoA + Hexadecanoate (n-C16:0) → AMP + Palmitoyl-CoA (n-C16:0CoA) + Diphosphate  (cytosol)
   Genes: ERR2221220.contigs.RAST.CDS.1923 or ERR2221220.contigs.RAST.CDS.1205 or ERR2221220.contigs.RAST.CDS.1875

63. Fatty-Acid- Coenzyme A Ligase (Hexadecenoate)
   ATP + CoA + Hexadecenoate (n-C16:1) ⇌ AMP + Hexadecenoyl-CoA (n-C16:1CoA) + Diphosphate  (cytosol)
   Genes: ERR2221220.contigs.RAST.CDS.1875 or ERR2221220.contigs.RAST.CDS.1923 or ERR2221220.contigs.RAST.CDS.1205

64. C180 Fatty Acid Activation, EC 6.2.1.3
   ATP + CoA + octadecanoate (n-C18:0) → AMP + Diphosphate + Stearoyl-CoA (n-C18:0CoA)  (cytosol)
   Genes: ERR2221220.contigs.RAST.CDS.1875 or ERR2221220.contigs.RAST.CDS.1205 or ERR2221220.contigs.RAST.CDS.1923

65. C181 Fatty Acid Activation, EC 6.2.1.3
   ATP + CoA + octadecenoate (n-C18:1) → AMP + Octadecenoyl-CoA (n-C18:1CoA) + Diphosphate  (cytosol)
   Genes: ERR2221220.contigs.RAST.CDS.1205 or ERR2221220.contigs.RAST.CDS.1923 or ERR2221220.contigs.RAST.CDS.1875

66. fatty-acid--CoA ligase (ANTEISO15), EC 6.2.1.3
   ATP + CoA + Fatty acid (Anteiso-C15:0) ⇌ fa4coa,Anteiso-C15:0 CoA Anteisopentadecanoyl-CoA + AMP + Diphosphate  (cytosol)
   Genes: ERR2221220.contigs.RAST.CDS.1875 or ERR2221220.contigs.RAST.CDS.1205 or ERR2221220.contigs.RAST.CDS.1923

67. fatty-acid--CoA ligase (ANTEISO17), EC 6.2.1.3
   ATP + CoA + Fatty acid (Anteiso-C17:0) ⇌ fa12coa,Anteiso-C17:0 CoA Anteisoheptadecanoyl-CoA + AMP + Diphosphate  (cytosol)
   Genes: ERR2221220.contigs.RAST.CDS.1923 or ERR2221220.contigs.RAST.CDS.1205 or ERR2221220.contigs.RAST.CDS.1875

68. fatty-acid--CoA ligase (ISO14), EC 6.2.1.3
   ATP + CoA + Fatty acid (Iso-C14:0) ⇌ AMP + fa1coa,Iso-C14:0 CoA Isotetradecanoyl-CoA + Diphosphate  (cytosol)
   Genes: ERR2221220.contigs.RAST.CDS.1875 or ERR2221220.contigs.RAST.CDS.1205 or ERR2221220.contigs.RAST.CDS.1923

69. fatty-acid--CoA ligase (ISO15), EC 6.2.1.3
   ATP + CoA + Fatty acid (Iso-C15:0) ⇌ AMP + fa3coa,Iso-C15:0 CoA Isopentadecanoyl-CoA + Diphosphate  (cytosol)
   Genes: ERR2221220.contigs.RAST.CDS.1205 or ERR2221220.contigs.RAST.CDS.1923 or ERR2221220.contigs.RAST.CDS.1875

70. fatty-acid--CoA ligase (ISO16), EC 6.2.1.3
   ATP + CoA + Fatty acid (iso-C16:0) ⇌ AMP + fa6coa,Iso-C16:0 CoA Isohexadecanoyl-CoA + Diphosphate  (cytosol)
   Genes: ERR2221220.contigs.RAST.CDS.1875 or ERR2221220.contigs.RAST.CDS.1205 or ERR2221220.contigs.RAST.CDS.1923

71. fatty-acid--CoA ligase (ISO17), EC 6.2.1.3
   ATP + CoA + Fatty acid (Iso-C17:0) ⇌ AMP + fa11coa, Iso-C17:0 CoA Isoheptadecanoyl-CoA + Diphosphate  (cytosol)
   Genes: ERR2221220.contigs.RAST.CDS.1875 or ERR2221220.contigs.RAST.CDS.1923 or ERR2221220.contigs.RAST.CDS.1205

72. beta-ketoacyl-ACP synthase, EC 2.3.1.41
   Acetyl-ACP + H+ + Malonyl-[acyl-carrier protein] → acyl carrier protein + Acetoacetyl-ACP + CO2  (cytosol)
   Genes: unknown gene and (ERR2221220.contigs.RAST.CDS.1876 or ERR2221220.contigs.RAST.CDS.1962 or ERR2221220.contigs.RAST.CDS.878)

73. 3-oxoacyl-[acyl-carrier-protein] reductase (n-C4:0), EC 1.1.1.100
   Acetoacetyl-ACP + H+ + NADPH ⇌ (3R)-3-Hydroxyacyl-[acyl-carrier protein] + NADP+  (cytosol)
   Genes: ERR2221220.contigs.RAST.CDS.494 or ERR2221220.contigs.RAST.CDS.603 or ERR2221220.contigs.RAST.CDS.1961 or ERR2221220.contigs.RAST.CDS.1194 or ERR2221220.contigs.RAST.CDS.877

74. 3-hydroxyacyl-[acyl-carrier-protein] dehydratase (n-C4:0), EC 4.2.1.59
   (3R)-3-Hydroxyacyl-[acyl-carrier protein] → But-2-enoyl-[acyl-carrier protein] + H2O  (cytosol)

75. enoyl-[acyl-carrier-protein] reductase (NADH) (n-C4:0), EC 1.3.1.9
   But-2-enoyl-[acyl-carrier protein] + H+ + NADH → Butyryl-ACP (n-C4:0ACP) + NAD+  (cytosol)

76. 3-oxoacyl-[acyl-carrier-protein] synthase (n-C6:0), EC 2.3.1.41
   Butyryl-ACP (n-C4:0ACP) + H+ + Malonyl-[acyl-carrier protein] → 3-Oxohexanoyl-[acyl-carrier protein] + acyl carrier protein + CO2  (cytosol)
   Genes: (ERR2221220.contigs.RAST.CDS.878 or ERR2221220.contigs.RAST.CDS.1962 or ERR2221220.contigs.RAST.CDS.1876) and unknown gene

77. 3-oxoacyl-[acyl-carrier-protein] reductase (n-C6:0), EC 1.1.1.100
   3-Oxohexanoyl-[acyl-carrier protein] + H+ + NADPH ⇌ (R)-3-Hydroxyhexanoyl-[acyl-carrier protein] + NADP+  (cytosol)
   Genes: ERR2221220.contigs.RAST.CDS.494 or ERR2221220.contigs.RAST.CDS.603 or ERR2221220.contigs.RAST.CDS.1961 or ERR2221220.contigs.RAST.CDS.1194 or ERR2221220.contigs.RAST.CDS.877

78. 3-hydroxyacyl-[acyl-carrier-protein] dehydratase (n-C6:0), EC 4.2.1.59
   (R)-3-Hydroxyhexanoyl-[acyl-carrier protein] → H2O + trans-Hex-2-enoyl-[acyl-carrier protein]  (cytosol)

79. enoyl-[acyl-carrier-protein] reductase (NADH) (n-C6:0), EC 1.3.1.9
   H+ + NADH + trans-Hex-2-enoyl-[acyl-carrier protein] → Hexanoyl-ACP (n-C6:0ACP) + NAD+  (cytosol)

80. 3-oxoacyl-[acyl-carrier-protein] synthase (n-C8:0), EC 2.3.1.41
   H+ + Hexanoyl-ACP (n-C6:0ACP) + Malonyl-[acyl-carrier protein] → 3-Oxooctanoyl-[acyl-carrier protein] + acyl carrier protein + CO2  (cytosol)
   Genes: unknown gene and (ERR2221220.contigs.RAST.CDS.1876 or ERR2221220.contigs.RAST.CDS.1962 or ERR2221220.contigs.RAST.CDS.878)

81. 3-oxoacyl-[acyl-carrier-protein] reductase (n-C8:0), EC 1.1.1.100
   3-Oxooctanoyl-[acyl-carrier protein] + H+ + NADPH ⇌ (R)-3-Hydroxyoctanoyl-[acyl-carrier protein] + NADP+  (cytosol)
   Genes: ERR2221220.contigs.RAST.CDS.877 or ERR2221220.contigs.RAST.CDS.1194 or ERR2221220.contigs.RAST.CDS.1961 or ERR2221220.contigs.RAST.CDS.603 or ERR2221220.contigs.RAST.CDS.494

82. 3-hydroxyacyl-[acyl-carrier-protein] dehydratase (n-C8:0), EC 4.2.1.59
   (R)-3-Hydroxyoctanoyl-[acyl-carrier protein] → H2O + trans-Oct-2-enoyl-[acyl-carrier protein]  (cytosol)

83. enoyl-[acyl-carrier-protein] reductase (NADH) (n-C8:0), EC 1.3.1.9
   H+ + NADH + trans-Oct-2-enoyl-[acyl-carrier protein] → NAD+ + Octanoyl-ACP (n-C8:0ACP)  (cytosol)

84. 3-oxoacyl-[acyl-carrier-protein] synthase (n-C10:0), EC 2.3.1.41
   H+ + Malonyl-[acyl-carrier protein] + Octanoyl-ACP (n-C8:0ACP) → 3-Oxodecanoyl-[acyl-carrier protein] + acyl carrier protein + CO2  (cytosol)
   Genes: (ERR2221220.contigs.RAST.CDS.878 or ERR2221220.contigs.RAST.CDS.1876 or ERR2221220.contigs.RAST.CDS.1962) and unknown gene

85. 3-oxoacyl-[acyl-carrier-protein] reductase (n-C10:0), EC 1.1.1.100
   3-Oxodecanoyl-[acyl-carrier protein] + H+ + NADPH ⇌ (R)-3-Hydroxydecanoyl-[acyl-carrier protein] + NADP+  (cytosol)
   Genes: ERR2221220.contigs.RAST.CDS.877 or ERR2221220.contigs.RAST.CDS.1194 or ERR2221220.contigs.RAST.CDS.494 or ERR2221220.contigs.RAST.CDS.603 or ERR2221220.contigs.RAST.CDS.1961

86. 3-hydroxyacyl-[acyl-carrier-protein] dehydratase (n-C10:0), EC 4.2.1.59
   (R)-3-Hydroxydecanoyl-[acyl-carrier protein] → H2O + trans-Dec-2-enoyl-[acyl-carrier protein]  (cytosol)

87. enoyl-[acyl-carrier-protein] reductase (NADH) (n-C10:0), EC 1.3.1.9
   H+ + NADH + trans-Dec-2-enoyl-[acyl-carrier protein] → Decanoyl-ACP (n-C10:0ACP) + NAD+  (cytosol)

88. 3-oxoacyl-[acyl-carrier-protein] synthase (n-C12:0), EC 2.3.1.41
   Decanoyl-ACP (n-C10:0ACP) + H+ + Malonyl-[acyl-carrier protein] → 3-Oxododecanoyl-[acyl-carrier protein] + acyl carrier protein + CO2  (cytosol)
   Genes: (ERR2221220.contigs.RAST.CDS.878 or ERR2221220.contigs.RAST.CDS.1876 or ERR2221220.contigs.RAST.CDS.1962) and unknown gene

89. 3-oxoacyl-[acyl-carrier-protein] reductase (n-C12:0), EC 1.1.1.100
   3-Oxododecanoyl-[acyl-carrier protein] + H+ + NADPH ⇌ (R)-3-Hydroxydodecanoyl-[acyl-carrier protein] + NADP+  (cytosol)
   Genes: ERR2221220.contigs.RAST.CDS.1961 or ERR2221220.contigs.RAST.CDS.603 or ERR2221220.contigs.RAST.CDS.494 or ERR2221220.contigs.RAST.CDS.1194 or ERR2221220.contigs.RAST.CDS.877

90. 3-hydroxyacyl-[acyl-carrier-protein] dehydratase (n-C12:0), EC 4.2.1.59
   (R)-3-Hydroxydodecanoyl-[acyl-carrier protein] → H2O + trans-Dodec-2-enoyl-[acyl-carrier protein]  (cytosol)

91. enoyl-[acyl-carrier-protein] reductase (NADH) (n-C12:0), EC 1.3.1.9
   H+ + NADH + trans-Dodec-2-enoyl-[acyl-carrier protein] → Dodecanoyl-ACP (n-C12:0ACP) + NAD+  (cytosol)

92. 3-oxoacyl-[acyl-carrier-protein] synthase (n-C14:0), EC 2.3.1.41
   Dodecanoyl-ACP (n-C12:0ACP) + H+ + Malonyl-[acyl-carrier protein] → 3-Oxotetradecanoyl-[acyl-carrier protein] + acyl carrier protein + CO2  (cytosol)
   Genes: (ERR2221220.contigs.RAST.CDS.878 or ERR2221220.contigs.RAST.CDS.1876 or ERR2221220.contigs.RAST.CDS.1962) and unknown gene

93. 3-oxoacyl-[acyl-carrier-protein] reductase (n-C14:0), EC 1.1.1.100
   3-Oxotetradecanoyl-[acyl-carrier protein] + H+ + NADPH ⇌ (R)-3-Hydroxytetradecanoyl-[acyl-carrier protein] + NADP+  (cytosol)
   Genes: ERR2221220.contigs.RAST.CDS.877 or ERR2221220.contigs.RAST.CDS.1194 or ERR2221220.contigs.RAST.CDS.603 or ERR2221220.contigs.RAST.CDS.494 or ERR2221220.contigs.RAST.CDS.1961

94. 3-hydroxyacyl-[acyl-carrier-protein] dehydratase (n-C14:0), EC 4.2.1.59
   (R)-3-Hydroxytetradecanoyl-[acyl-carrier protein] → H2O + trans-Tetradec-2-enoyl-[acyl-carrier protein]  (cytosol)

95. enoyl-[acyl-carrier-protein] reductase (NADH) (n-C14:0), EC 1.3.1.9
   H+ + NADH + trans-Tetradec-2-enoyl-[acyl-carrier protein] → Myristoyl-ACP (n-C14:0ACP) + NAD+  (cytosol)

96. 3-oxoacyl-[acyl-carrier-protein] synthase (n-C16:0), EC 2.3.1.41
   H+ + Malonyl-[acyl-carrier protein] + Myristoyl-ACP (n-C14:0ACP) → 3-Oxohexadecanoyl-[acyl-carrier protein] + acyl carrier protein + CO2  (cytosol)
   Genes: (ERR2221220.contigs.RAST.CDS.1876 or ERR2221220.contigs.RAST.CDS.1962 or ERR2221220.contigs.RAST.CDS.878) and unknown gene

97. 3-oxoacyl-[acyl-carrier-protein] reductase (n-C16:0), EC 1.1.1.100
   3-Oxohexadecanoyl-[acyl-carrier protein] + H+ + NADPH ⇌ R-3-hydroxypalmitoyl-[acyl-carrier protein] + NADP+  (cytosol)
   Genes: ERR2221220.contigs.RAST.CDS.877 or ERR2221220.contigs.RAST.CDS.1194 or ERR2221220.contigs.RAST.CDS.494 or ERR2221220.contigs.RAST.CDS.603 or ERR2221220.contigs.RAST.CDS.1961

98. 3-hydroxyacyl-[acyl-carrier-protein] dehydratase (n-C16:0), EC 4.2.1.59
   R-3-hydroxypalmitoyl-[acyl-carrier protein] → H2O + trans-Hexadec-2-enoyl-[acyl-carrier protein]  (cytosol)

99. enoyl-[acyl-carrier-protein] reductase (NADH) (n-C16:0), EC 1.3.1.9
   H+ + NADH + trans-Hexadec-2-enoyl-[acyl-carrier protein] → NAD+ + Palmitoyl-ACP (n-C16:0ACP)  (cytosol)

100. 3-oxoacyl-[acyl-carrier-protein] synthase (n-C18:0), EC 2.3.1.41
   H+ + Malonyl-[acyl-carrier protein] + Palmitoyl-ACP (n-C16:0ACP) → 3-Oxooctadecanoyl-[acyl-carrier protein] + acyl carrier protein + CO2  (cytosol)
   Genes: unknown gene and (ERR2221220.contigs.RAST.CDS.1876 or ERR2221220.contigs.RAST.CDS.1962 or ERR2221220.contigs.RAST.CDS.878)

101. 3-oxoacyl-[acyl-carrier-protein] reductase (n-C18:0), EC 1.1.1.100
   3-Oxooctadecanoyl-[acyl-carrier protein] + H+ + NADPH ⇌ (R)-3-Hydroxyoctadecanoyl-[acyl-carrier protein] + NADP+  (cytosol)
   Genes: ERR2221220.contigs.RAST.CDS.877 or ERR2221220.contigs.RAST.CDS.1194 or ERR2221220.contigs.RAST.CDS.1961 or ERR2221220.contigs.RAST.CDS.603 or ERR2221220.contigs.RAST.CDS.494

102. 3-hydroxyacyl-[acyl-carrier-protein] dehydratase (n-C18:0), EC 4.2.1.59
   (R)-3-Hydroxyoctadecanoyl-[acyl-carrier protein] → H2O + trans-octadec-2-enoyl-[acyl-carrier protein]  (cytosol)

103. enoyl-[acyl-carrier-protein] reductase (NADH) (n-C18:0), EC 1.3.1.9
   H+ + NADH + trans-octadec-2-enoyl-[acyl-carrier protein] → NAD+ + Octadecanoyl-ACP (n-C18:0ACP)  (cytosol)

Genes: ERR2221220.contigs.RAST.CDS.877, ERR2221220.contigs.RAST.CDS.1194, ERR2221220.contigs.RAST.CDS.494, ERR2221220.contigs.RAST.CDS.603, ERR2221220.contigs.RAST.CDS.1961, ERR2221220.contigs.RAST.CDS.878, ERR2221220.contigs.RAST.CDS.1876, ERR2221220.contigs.RAST.CDS.1962, ERR2221220.contigs.RAST.CDS.1875, ERR2221220.contigs.RAST.CDS.1923, ERR2221220.contigs.RAST.CDS.1205

Subsystem: Fatty acid synthesis